N-acetylneuraminate degradation in Skermanella aerolata

Class: Amino-sugar metabolism. Proteins placed by automatic annotation (unreviewed entries).

Sub-pathway: D-fructose 6-phosphate from N-acetylneuraminate
Step 5 of 5: glucosamine-6-phosphate deaminase (EC 3.5.99.6). Genes: nagB (SAE02_19650, A0A512DMW0)
  alpha-D-glucosamine 6-phosphate + H2O = beta-D-fructose 6-phosphate + NH4(+) [RHEA:12172]
